Cellular respiration > pyruvate oxidation > mitochondrial pyruvate dehydrogenase complex > component E2
Lonicera japonica, MapMan bin assignment (PLAZA 5.0)

Identifier: 2.2.1.2
Parent bin: Cellular respiration > pyruvate oxidation > mitochondrial pyruvate dehydrogenase complex

Genes assigned to this bin (3):
- Lj1A1031T78
- Lj3A934G29
- Lj9A521G32
